MapMan bin: Photosynthesis > photophosphorylation > chlororespiration > NADH dehydrogenase-like (NDH) complex > subcomplex B > component PnsB5/NDH18
Species: Tripterygium wilfordii
Database: MapMan bin assignment (PLAZA 5.0)
Identifier: 1.1.8.1.3.5
Parent bin: Photosynthesis > photophosphorylation > chlororespiration > NADH dehydrogenase-like (NDH) complex > subcomplex B

Genes assigned to this bin (1):
- TWI73G0547
